Pathway: Nitrogen metabolism - Cetobacterium somerae
KEGG pathway csom00910
Organism: Cetobacterium somerae (Prokaryotes > Bacteria > Fusobacteriota > Cetobacterium)
Derived from the reference map by orthology, which does not show that the pathway is active here.
Class: Metabolism > Energy metabolism

## Reactions
Nitrite => Ammonia. Ammonia + 2 H2O + 6 Oxidized ferredoxin <=> Nitrite + 6 Reduced ferredoxin + 6 H+ (R00790, EC 1.7.7.1). Catalysed by ferredoxin-nitrite reductase: MKD34_05700, MKD34_10775.
Ammonia => L-Glutamine. ATP + L-Glutamate + Ammonia <=> ADP + Orthophosphate + L-Glutamine (R00253, EC 6.3.1.2). Catalysed by glutamine synthetase: MKD34_06110.
L-Glutamate <=> Ammonia. L-Glutamate + NADP+ + H2O <=> 2-Oxoglutarate + Ammonia + NADPH + H+ (R00248, EC 1.4.1.13). Catalysed by glutamate synthase (NADPH) small chain: MKD34_06630.
L-Glutamine => L-Glutamate. 2 L-Glutamate + NADP+ <=> L-Glutamine + 2-Oxoglutarate + NADPH + H+ (R00114, EC 1.4.1.13). Catalysed by glutamate synthase (NADPH) small chain: MKD34_06630.
CO2 => HCO3-. HCO3- + H+ <=> CO2 + H2O (R10092, EC 4.2.1.1). Catalysed by carbonic anhydrase: MKD34_00410.
Hydroxylamine => Ammonia. Ammonia + NAD+ + H2O <=> Hydroxylamine + NADH + H+ (R00143, EC 1.7.99.1). Catalysed by hydroxylamine reductase: hcp (MKD34_00395), hcp (MKD34_05180), hcp (MKD34_13905).
2-Nitropropane => Nitrite. Ethylnitronate + Oxygen + Reduced FMN <=> Acetaldehyde + Nitrite + FMN + H2O (R00025, EC 1.13.12.16). Catalysed by nitronate monooxygenase: MKD34_11000.
